AMP biosynthesis via salvage pathway in Bremerella volcania

Class: Purine metabolism. Proteins placed by automatic annotation (unreviewed entries).

Sub-pathway: AMP from ADP
Step 1 of 1: adenylate kinase (EC 2.7.4.3). Genes: adk_1 (Pan97_47600, A0A518CEM8), adk_2 (Pan97_48010, A0A518CES5)
  AMP + ATP = 2 ADP [RHEA:12973]

Sub-pathway: AMP from adenine
Step 1 of 1: adenine phosphoribosyltransferase (EC 2.4.2.7). Genes: apt (Pan97_41740, A0A518CD25)
  AMP + diphosphate = 5-phospho-alpha-D-ribose 1-diphosphate + adenine [RHEA:16609]
